Pyruvate fermentation in Pontibacillus yanchengensis Y32

Class: Fermentation. Proteins placed by automatic annotation (unreviewed entries).

Sub-pathway: formate from pyruvate
Step 1 of 1: formate C-acetyltransferase (EC 2.3.1.54). Genes: N782_14895 (A0A0A2TBY1)
  formate + acetyl-CoA = pyruvate + CoA [RHEA:11844]
